Protein modification > lipidation > Cys-linked S-acylation > group-C protein S-acyltransferase activities > protein S-acyltransferase (PAT19-21)
Manihot esculenta, MapMan bin assignment (MapMan store resource 540)

Identifier: 18.3.3.3.2
Parent bin: Protein modification > lipidation > Cys-linked S-acylation > group-C protein S-acyltransferase activities

Genes assigned to this bin (2):
- LOC110622936 (probable protein S-acyltransferase 19)
- LOC110615977 (protein S-acyltransferase 21)
